Propanoate metabolism - Tarenaya hassleriana (spider flower)
KEGG pathway thj00640
Organism: Tarenaya hassleriana (spider flower) (Eukaryotes > Plants > Eudicots > Caper family)
Projected from a reference pathway through KEGG orthologs, so not all of it need apply to this organism.
Class: Metabolism > Carbohydrate metabolism

Malonate semialdehyde pathway, propanoyl-CoA => acetyl-CoA (module M00013, partly present):
(1) Propanoyl-CoA <=> Propenoyl-CoA. Propanoyl-CoA + Oxygen <=> Propenoyl-CoA + Hydrogen peroxide (R12356, EC 1.3.3.6). Catalysed by acyl-CoA oxidase: 104800850, 104805957, 104799116, 104806669, 104814467, 104812770, 104815504.
(2) Propenoyl-CoA <=> 3-Hydroxypropionyl-CoA. 3-Hydroxypropionyl-CoA <=> Propenoyl-CoA + H2O (R03045, EC 4.2.1.17). Catalysed by enoyl-CoA hydratase: 104821796.
(3) 3-Hydroxypropionyl-CoA => 3-Hydroxypropanoate. 3-Hydroxypropanoate + CoA <=> 3-Hydroxypropionyl-CoA + H2O (R03158, EC 3.1.2.4). Catalysed by 3-hydroxyisobutyryl-CoA hydrolase: 104803614, 104804075, 104808747, 104800450, 104800451, 104802480, 104826312, 104826239.
(4) 3-Hydroxypropanoate <=> 3-Oxopropanoate. 3-Hydroxypropanoate + NAD+ <=> 3-Oxopropanoate + NADH + H+ (R01608, EC 1.1.1.59). Catalysed by 3-hydroxyisobutyrate/3-hydroxypropionate dehydrogenase: 104806251.
(5) 3-Oxopropanoate => Acetyl-CoA. 3-Oxopropanoate + CoA + NAD+ <=> Acetyl-CoA + CO2 + NADH + H+ (R00705, EC 1.2.1.18, 1.2.1.27). Catalysed by malonate-semialdehyde dehydrogenase (acetylating) / methylmalonate-semialdehyde dehydrogenase: 104807185, 104807187. Alternatively: 3-Oxopropanoate + CoA + NADP+ <=> Acetyl-CoA + CO2 + NADPH + H+ (R00706, EC 1.2.1.18). Catalysed by malonate-semialdehyde dehydrogenase (acetylating) / methylmalonate-semialdehyde dehydrogenase: 104807185, 104807187.

Further reactions:
Propanoyl-CoA <=> Propionyladenylate. Propionyladenylate + CoA <=> AMP + Propanoyl-CoA (R00926, EC 6.2.1.1). Catalysed by acetyl-CoA synthetase: 104809015, 104809016, 104815254.
Propionyladenylate <=> Propanoate. ATP + Propanoate <=> Diphosphate + Propionyladenylate (R01354, EC 6.2.1.1). Catalysed by acetyl-CoA synthetase: 104809015, 104809016, 104815254.
Thiamin diphosphate + 2-Oxobutanoate => 2-(alpha-Hydroxypropyl)thiamine diphosphate. 2-Oxobutanoate + Thiamin diphosphate <=> 2-(alpha-Hydroxypropyl)thiamine diphosphate + CO2 (R10996, EC 1.2.4.4). Catalysed by 2-oxoisovalerate dehydrogenase E1 component subunit alpha: 104812058, 104818428; 2-oxoisovalerate dehydrogenase E1 component subunit beta: 104810316, 104822695.
2-(alpha-Hydroxypropyl)thiamine diphosphate + Enzyme N6-(lipoyl)lysine <=> Enzyme N6-(S-propyldihydrolipoyl)lysine + Thiamin diphosphate (R10997, EC 1.2.4.4). Catalysed by 2-oxoisovalerate dehydrogenase E1 component subunit alpha: 104812058, 104818428; 2-oxoisovalerate dehydrogenase E1 component subunit beta: 104810316, 104822695.
Enzyme N6-(S-propyldihydrolipoyl)lysine => Enzyme N6-(dihydrolipoyl)lysine + Propanoyl-CoA. Propanoyl-CoA + Enzyme N6-(dihydrolipoyl)lysine <=> CoA + Enzyme N6-(S-propyldihydrolipoyl)lysine (R10998, EC 2.3.1.168). Catalysed by 2-oxoisovalerate dehydrogenase E2 component (dihydrolipoyl transacylase): 104818913.
Enzyme N6-(dihydrolipoyl)lysine => Enzyme N6-(lipoyl)lysine. Enzyme N6-(dihydrolipoyl)lysine + NAD+ <=> Enzyme N6-(lipoyl)lysine + NADH + H+ (R07618, EC 1.8.1.4). Catalysed by dihydrolipoyl dehydrogenase: 104820298, 104820322, 104821792, 104818858.
Acetyl-CoA => Malonyl-CoA. ATP + Acetyl-CoA + HCO3- <=> ADP + Orthophosphate + Malonyl-CoA (R00742, EC 6.4.1.2). Catalysed by acetyl-CoA carboxylase, biotin carboxylase subunit: 104808914, 104815314; acetyl-CoA carboxylase carboxyl transferase subunit alpha: 104805781, 104806526; acetyl-CoA carboxylase carboxyl transferase subunit beta: accD (32981799); acetyl-CoA carboxylase biotin carboxyl carrier protein: 104802957, 104802971, 104827172, 104822334; acetyl-CoA carboxylase / biotin carboxylase 1: 104813126.
Malonyl-CoA => Acetyl-CoA. Malonyl-CoA <=> Acetyl-CoA + CO2 (R00233, EC 4.1.1.9). Catalysed by malonyl-CoA decarboxylase: 104812977.
(S)-Methylmalonate semialdehyde => Propanoyl-CoA. (S)-Methylmalonate semialdehyde + CoA + NAD+ <=> Propanoyl-CoA + CO2 + NADH + H+ (R00935, EC 1.2.1.27). Catalysed by malonate-semialdehyde dehydrogenase (acetylating) / methylmalonate-semialdehyde dehydrogenase: 104807185, 104807187.
Succinate <=> Succinyl-CoA. GTP + Succinate + CoA <=> GDP + Orthophosphate + Succinyl-CoA (R00432, EC 6.2.1.4). Catalysed by succinyl-CoA synthetase alpha subunit: 104818374, 104819374; succinyl-CoA synthetase beta subunit: 104804042, 104820071.
2-Hydroxybutanoic acid <=> 2-Oxobutanoate. 2-Hydroxybutanoic acid + NAD+ <=> 2-Oxobutanoate + NADH + H+ (R01000, EC 1.1.1.27). Catalysed by L-lactate dehydrogenase: 104798465, 104813333.
